Solute transport > carrier-mediated transport > APC superfamily > cation:chloride co-transporter (CCC)
Coffea canephora, MapMan bin assignment (PLAZA 5.0)

Identifier: 24.2.3.9
Parent bin: Solute transport > carrier-mediated transport > APC superfamily

Genes assigned to this bin (1):
- Cc09_g08810
